Pathway: Arginine and proline metabolism - Clostridium gasigenes
KEGG pathway cgas00330
Organism: Clostridium gasigenes (Prokaryotes > Bacteria > Clostridia > Clostridium)
Genes are placed on KEGG's reference pathway by orthology. The organism may not use every step.
Class: Metabolism > Amino acid metabolism

## Proline biosynthesis, glutamate => proline (module M00015, complete in this genome)
(1) L-Glutamate => L-Glutamyl 5-phosphate. ATP + L-Glutamate <=> ADP + L-Glutamyl 5-phosphate (R00239, EC 2.7.2.11). Catalysed by glutamate 5-kinase: proB (J1C67_05815).
(2) L-Glutamyl 5-phosphate => L-Glutamate 5-semialdehyde. L-Glutamate 5-semialdehyde + Orthophosphate + NADP+ <=> L-Glutamyl 5-phosphate + NADPH + H+ (R03313, EC 1.2.1.41). Catalysed by glutamate-5-semialdehyde dehydrogenase: J1C67_05810.
(3) L-Glutamate 5-semialdehyde <=> (S)-1-Pyrroline-5-carboxylate. L-Glutamate 5-semialdehyde <=> (S)-1-Pyrroline-5-carboxylate + H2O (R03314). Non-enzymatic.
(4) (S)-1-Pyrroline-5-carboxylate <=> L-Proline. L-Proline + NADP+ <=> (S)-1-Pyrroline-5-carboxylate + NADPH + H+ (R01251, EC 1.5.1.2). Catalysed by pyrroline-5-carboxylate reductase: proC (J1C67_06240).

## Polyamine biosynthesis, arginine => agmatine => putrescine => spermidine (module M00133, partly present)
(1) L-Arginine => Agmatine. L-Arginine <=> Agmatine + CO2 (R00566, EC 4.1.1.19). Catalysed by arginine decarboxylase: J1C67_14280.
(2) Agmatine => Putrescine. Reaction R01157. No gene is listed for this step.
(3) New starting compound: S-Adenosyl-L-methionine => S-Adenosylmethioninamine. S-Adenosyl-L-methionine + H+ <=> S-Adenosylmethioninamine + CO2 (R00178, EC 4.1.1.50). Catalysed by S-adenosylmethionine decarboxylase: J1C67_16075.
(4) S-Adenosylmethioninamine + Putrescine => Spermidine. S-Adenosylmethioninamine + Putrescine <=> 5'-Methylthioadenosine + Spermidine (R01920, EC 2.5.1.16). Catalysed by spermidine synthase: speE (J1C67_16080).

## Further reactions
* N4-Acetylaminobutanal => 4-Acetamidobutanoate. N4-Acetylaminobutanal + NAD+ + H2O <=> 4-Acetamidobutanoate + NADH + H+ (R05050, EC 1.2.1.3). Catalysed by aldehyde dehydrogenase (NAD+): J1C67_04200, J1C67_16445.
* (S)-1-Pyrroline-5-carboxylate <=> L-Proline. L-Proline + NAD+ <=> (S)-1-Pyrroline-5-carboxylate + NADH + H+ (R01248, EC 1.5.1.2). Catalysed by pyrroline-5-carboxylate reductase: proC.
* L-Arginine => L-Ornithine. L-Arginine + H2O <=> L-Ornithine + Urea (R00551, EC 3.5.3.1). Catalysed by arginase: rocF (J1C67_00350), rocF (J1C67_09830).
* 4-Aminobutyraldehyde => 4-Aminobutanoate. 4-Aminobutyraldehyde + NADP+ + H2O <=> 4-Aminobutanoate + NADPH + H+ (R01986, EC 1.2.1.3). Catalysed by aldehyde dehydrogenase (NAD+): J1C67_04200, J1C67_16445.
* 4-Aminobutyraldehyde => 4-Aminobutanoate. 4-Aminobutyraldehyde + NAD+ + H2O <=> 4-Aminobutanoate + NADH + H+ (R02549, EC 1.2.1.3). Catalysed by aldehyde dehydrogenase (NAD+): J1C67_04200, J1C67_16445.
* Putrescine => N-Acetylputrescine. Acetyl-CoA + Putrescine <=> CoA + N-Acetylputrescine (R01154, EC 2.3.1.57). Catalysed by diamine N-acetyltransferase: J1C67_11915.
* L-1-Pyrroline-3-hydroxy-5-carboxylate => Hydroxyproline. Hydroxyproline + NAD+ <=> L-1-Pyrroline-3-hydroxy-5-carboxylate + NADH + H+ (R03291, EC 1.5.1.2). Catalysed by pyrroline-5-carboxylate reductase: proC.
* L-1-Pyrroline-3-hydroxy-5-carboxylate => Hydroxyproline. Hydroxyproline + NADP+ <=> L-1-Pyrroline-3-hydroxy-5-carboxylate + NADPH + H+ (R03293, EC 1.5.1.2). Catalysed by pyrroline-5-carboxylate reductase: proC.
* L-erythro-4-Hydroxyglutamate => (4R)-4-Hydroxy-2-oxoglutarate. L-erythro-4-Hydroxyglutamate + 2-Oxoglutarate <=> (4R)-4-Hydroxy-2-oxoglutarate + L-Glutamate (R05052, EC 2.6.1.1). Catalysed by aspartate aminotransferase: J1C67_01085, J1C67_06780.
* Peptide => L-Proline. Peptide + H2O <=> L-Proline + Peptide (R00135, EC 3.4.11.5). Catalysed by proline iminopeptidase: J1C67_08285.

## Modules complete in this genome
* Proline biosynthesis, glutamate => proline (M00015)
